Fatty acid biosynthesis in Branchiostoma belcheri

Class: Lipid metabolism. Proteins placed by automatic annotation (unreviewed entries).

Member: [acyl-carrier-protein] S-malonyltransferase (EC 2.3.1.39). Genes: LOC109465697 (A0A6P4Y2C9), LOC109465755 (A0A6P4Y2N9), LOC109465545 (A0A6P4Y827), LOC109474774 (A0A6P4YMJ9), LOC109471215 (A0A6P4YNU4), LOC109471257 (A0A6P4Z4U4), LOC109477090 (A0A6P4ZI33), LOC109480561 (A0A6P4ZNI7), LOC109485299 (A0A6P5ADI9), LOC109486245 (A0A6P5AR26)
  holo-[ACP] + malonyl-CoA = malonyl-[ACP] + CoA [RHEA:41792]
Member: very-long-chain (3R)-3-hydroxyacyl-CoA dehydratase (EC 4.2.1.134). Genes: LOC109471876 (A0A6P4YCI2), LOC109469406 (A0A6P4Z1M8), LOC109473478 (A0A6P4Z4N2)
  a very-long-chain (3R)-3-hydroxyacyl-CoA = a very-long-chain (2E)-enoyl-CoA + H2O [RHEA:45812]
  (3R)-hydroxyhexadecanoyl-CoA = (2E)-hexadecenoyl-CoA + H2O [RHEA:39159]
